# Tyrosine metabolism - Sulfuracidifex tepidarius
KEGG pathway step00350
Organism: Sulfuracidifex tepidarius (Prokaryotes > Archaea > Thermoproteota > Sulfuracidifex)
The steps and any description are KEGG's general ones. This genome's genes are matched to them by orthology.
Class: Metabolism > Amino acid metabolism

## Reactions
- L-Tyrosine <=> 3-(4-Hydroxyphenyl)pyruvate. L-Tyrosine + 2-Oxoglutarate <=> 3-(4-Hydroxyphenyl)pyruvate + L-Glutamate (R00734, EC 2.6.1.1, 2.6.1.9). Catalysed by aspartate aminotransferase: IC006_1107; histidinol-phosphate aminotransferase: IC006_1313.
